Gut microbiome atlas model msp_0631: genome-scale metabolic model of unclassified Clostridiales 5 (metagenomic species pangenome msp_0631)
An automatically built model of a metagenomic species pangenome from the Human Gut Microbiome Atlas. It has no gene rules.

The model has 1532 reactions, 1515 metabolites and 0 genes. Metabolites by compartment: cytosol 1368, boundary 146, extracellularC 1.
The model file names no subsystems; reactions are grouped by the subsystem or pathway that their identifiers have in BiGG, VMH, KEGG or MetaCyc, so a group may be only a fragment of its pathway.

Subsystems (reactions, genes):
- Reactions with no subsystem: 473, 0
- Transport: 157, 0
- Exchange and demand reactions: 137, 0
- Purine metabolism: 68, 0
- Pyrimidine metabolism: 47, 0
- Fatty acid biosynthesis: 34, 0
- Porphyrin and chlorophyll metabolism: 31, 0
- Cysteine and methionine metabolism: 31, 0
- Glycine, serine and threonine metabolism: 21, 0
- Arginine and proline metabolism: 18, 0
- Aminoacyl-tRNA biosynthesis: 18, 0
- Galactose metabolism: 17, 0
- Nicotinate and nicotinamide metabolism: 16, 0
- Glycolysis / Gluconeogenesis: 16, 0
- Alanine, aspartate and glutamate metabolism: 16, 0
- Glycerophospholipid metabolism: 16, 0
- Amino sugar and nucleotide sugar metabolism: 15, 0
- Starch and sucrose metabolism: 15, 0
- Pentose phosphate pathway: 15, 0
- Terpenoid backbone biosynthesis: 15, 0
- One carbon pool by folate: 14, 0
- Glycerolipid metabolism: 13, 0
- Lysine biosynthesis: 12, 0
- Fatty Acid Degradation: 11, 0
- Ubiquinone and other terpenoid-quinone biosynthesis: 11, 0
- Butanoate metabolism: 11, 0
- Drug metabolism - other enzymes: 11, 0
- Pyruvate metabolism: 10, 0
- Thiamine metabolism: 10, 0
- Phenylalanine, tyrosine and tryptophan biosynthesis: 10, 0
- Propanoate metabolism: 9, 0
- Histidine metabolism: 9, 0
- Benzoate degradation: 8, 0
- Pantothenate and CoA biosynthesis: 8, 0
- Phenylalanine metabolism: 8, 0
- Folate biosynthesis: 8, 0
- Steroid hormone biosynthesis: 8, 0
- Glyoxylate and dicarboxylate metabolism: 7, 0
- Fructose and mannose metabolism: 7, 0
- Selenocompound metabolism: 7, 0
- Peptidoglycan biosynthesis: 7, 0
- Methane metabolism: 6, 0
- Sphingolipid metabolism: 6, 0
- Vitamin B6 metabolism: 5, 0
- Glutathione metabolism: 5, 0
- Citrate cycle (TCA cycle): 5, 0
- Sulfur metabolism: 5, 0
- Pentose and glucuronate interconversions: 5, 0
- Nitrogen metabolism: 4, 0
- Streptomycin biosynthesis: 4, 0
- Valine, leucine and isoleucine degradation: 4, 0
- Riboflavin metabolism: 3, 0
- Taurine and hypotaurine metabolism: 3, 0
- D-Glutamine and D-glutamate metabolism: 3, 0
- C5-Branched dibasic acid metabolism: 3, 0
- Biotin metabolism: 3, 0
- Aminobenzoate degradation: 3, 0
- Phenylpropanoid biosynthesis: 3, 0
- Lipopolysaccharide biosynthesis: 3, 0
- alpha-Linolenic acid metabolism: 3, 0
- Nitrotoluene degradation: 3, 0
- D-Alanine metabolism: 2, 0
- Synthesis and degradation of ketone bodies: 2, 0
- Phosphonate and phosphinate metabolism: 2, 0
- Carbon fixation in photosynthetic organisms: 2, 0
- Tyrosine metabolism: 2, 0
- Inositol phosphate metabolism: 2, 0
- Valine, leucine and isoleucine biosynthesis: 2, 0
- L-idonate degradation: 2, 0
- Cyanoamino acid metabolism: 2, 0
- Penicillin and cephalosporin biosynthesis: 2, 0
- Styrene degradation: 2, 0
- Atrazine degradation: 2, 0
- Butirosin and neomycin biosynthesis: 2, 0
- Polyketide sugar unit biosynthesis: 2, 0
- Naphthalene degradation: 2, 0
- adenosylcobalamin biosynthesis II (aerobic): 2, 0
- Ether lipid metabolism: 2, 0
- Chloroalkane and chloroalkene degradation: 2, 0
- (aminomethyl)phosphonate degradation: 1, 0
- pyruvate fermentation to acetate and lactate I: 1, 0
- superoxide radicals degradation: 1, 0
- Carbon fixation pathways in prokaryotes: 1, 0
- superpathway of chorismate metabolism: 1, 0
- beta-Alanine metabolism: 1, 0
- choline-O-sulfate degradation: 1, 0
- Fatty acid elongation: 1, 0
- Toluene degradation: 1, 0
- Biosynthesis of siderophore group nonribosomal peptides: 1, 0
- succinoglycan biosynthesis: 1, 0
- sedoheptulose bisphosphate bypass: 1, 0
- L-lysine biosynthesis I: 1, 0
- glycocholate metabolism (bacteria): 1, 0
- Tryptophan metabolism: 1, 0
- Lysine degradation: 1, 0
- superpathway of seleno-compound metabolism: 1, 0
- 4-hydroxymandelate degradation: 1, 0
- D-Arginine and D-ornithine metabolism: 1, 0
- lactose degradation II: 1, 0
- Caprolactam degradation: 1, 0
- poly(ribitol phosphate) wall teichoic acid biosynthesis I (B. subtilis): 1, 0
- Biosynthesis of ansamycins: 1, 0
- Biosynthesis of vancomycin group antibiotics: 1, 0
- long-chain fatty acid activation: 1, 0
- hydrogen oxidation II (aerobic, NAD): 1, 0
- S-adenosyl-L-methionine cycle I: 1, 0
- Glycosphingolipid biosynthesis - ganglio series: 1, 0
- hydrogen oxidation III (anaerobic, NADP): 1, 0
- UREA CYCLE: 1, 0
- Ascorbate and aldarate metabolism: 1, 0
- Biosynthesis of unsaturated fatty acids: 1, 0
- Lipoic acid metabolism: 1, 0
- enterobacterial common antigen biosynthesis: 1, 0
- superpathway of cytosolic glycolysis (plants), pyruvate dehydrogenase and TCA cycle: 1, 0
- superpathway of fatty acid biosynthesis II (plant): 1, 0
- spermine and spermidine degradation I: 1, 0
- superpathway of phospholipid biosynthesis I (bacteria): 1, 0
- fructoselysine and psicoselysine degradation: 1, 0
- Retinol metabolism: 1, 0
- ATP biosynthesis: 1, 0
- L-leucine degradation I: 1, 0

Biomass reaction Biomass_Bacteria: 54.613 H2O + 59.98 ATP + 0.001787 NAD + 4.5e-05 NADH + 0.000335 NADPH + 0.000112 NADP + 0.000168 CoA + 0.01128 NH3 + 0.000223 FAD + 0.000223 Pyridoxal phosphate + 0.000223 S-Adenosyl-L-methionine + 0.000279 Acetyl-CoA + 0.2557 L-Glutamate + 0.000223 Heme + 0.003008 Mn2+ + 0.5953 Glycine + 0.003008 Zn2+ + 0.4991 L-Alanine + 0.2091 GTP + 0.3334 L-Lysine + 0.2342 L-Aspartate + 0.000223 GSH + 0.00376 Sulfate + 0.2874 L-Arginine + 0.1298 CTP + 0.2557 L-Glutamine + 0.2097 L-Serine + 0.000223 TPP + 0.003008 Cu2+ + 0.1493 L-Methionine + 0.1401 UTP + 0.004512 Ca2+ + 0.05523 L-Tryptophan + 0.18 L-Phenylalanine + 0.134 L-Tyrosine + 3.1e-05 Malonyl-CoA + 9.8e-05 Succinyl-CoA + 0.08899 L-Cysteine + 0.000223 Tetrahydrofolate + 0.004512 Cl- + 0.4378 L-Leucine + 0.02481 dATP + 0.03327 Putrescine + 0.0921 L-Histidine + 0.000223 5-10-Methylenetetrahydrofolate + 0.2148 L-Proline + 0.2342 L-Asparagine + 0.003008 Co2+ + 0.4119 L-Valine + 0.2465 L-Threonine + 0.000223 10-Formyltetrahydrofolate + 0.000223 Chorismate + 0.000223 Riboflavin + 0.02561 dGTP + 0.007519 Mg + 0.006744 Spermidine + 0.2823 L-Isoleucine + 0.000223 5-Methyltetrahydrofolate + 0.02561 dCTP + 0.02481 TTP + 0.000223 Siroheme + 5.5e-05 Bactoprenyl diphosphate + 0.006767 Fe2+ + 0.006767 fe3 + 0.001345 two linked disacharide tripeptide murein units (uncrosslinked, middle of chain) + 0.000605 two disacharide linked murein units, tripeptide crosslinked tetrapeptide (A2pm->D-ala) (middle of chain) + 0.005381 two linked disacharide tetrapeptide murein units (uncrosslinked, middle of chain) + 0.005448 two disacharide linked murein units, tetrapeptide corsslinked tetrapeptide (A2pm->D-ala) (middle of chain) + 0.000673 three disacharide linked murein units (tetrapeptide crosslinked tetrapeptide (A2pm->D-ala) & tetrapeptide corsslinked tetrapeptide (A2pm->D-ala)) (middle of chain) => 59.81 ADP + 58.8062 Phosphate + 0.7498 PPi + 59.81 H+ + Biomass